Nitrogen metabolism in Quercus lobata

Class: Energy metabolism. Proteins placed by automatic annotation (unreviewed entries).

Other members. Genes: LOC115952760 (A0A7N2M3J1), QL09p009601 (A0A7N2MI49)
